A KEGG organism pathway
Organism: Brevibacillus borstelensis (Prokaryotes > Bacteria > Bacilli > Brevibacillus)
The steps and any description are KEGG's general ones. This genome's genes are matched to them by orthology.
Only part of this genome's gene assignments is listed here.

[Reactions]
  4-Hydroxy-2-oxopentanoate => Acetaldehyde. Acetaldehyde + Pyruvate <=> 4-Hydroxy-2-oxopentanoate (R00750, EC 4.1.3.39). Catalysed by 4-hydroxy 2-oxovalerate aldolase: dmpG (RFB14_22155).
  (3S)-3-Hydroxyadipyl-CoA => 3-Oxoadipyl-CoA. (3S)-3-Hydroxyadipyl-CoA + NAD+ <=> 3-Oxoadipyl-CoA + NADH + H+ (R06941, EC 1.1.1.157). Catalysed by 3-hydroxybutyryl-CoA dehydrogenase: RFB14_01620.
  Phenylpyruvate <=> L-Phenylalanine. L-Phenylalanine + 2-Oxoglutarate <=> Phenylpyruvate + L-Glutamate (R00694, EC 2.6.1.9). Catalysed by histidinol-phosphate aminotransferase: hisC (RFB14_14555).
  Phenylpyruvate => 2-Hydroxyphenylacetate. Phenylpyruvate + Oxygen <=> 2-Hydroxyphenylacetate + CO2 (R01372, EC 1.13.11.27). Catalysed by 4-hydroxyphenylpyruvate dioxygenase: hppD (RFB14_06555).
  D-Phenylalanine <=> Phenylpyruvate. D-Phenylalanine + 2-Oxoglutarate <=> Phenylpyruvate + D-Glutamate (R01582, EC 2.6.1.21). Catalysed by D-alanine transaminase: dat (RFB14_06190), dat (RFB14_15515).

The pathway described above: Phenylalanine metabolism - Brevibacillus borstelensis
KEGG pathway bbor00360
Class: Metabolism > Amino acid metabolism
